One subsystem of EMBL GEMs Friedmanniella sagamiharensis DSM 21743, a genome-scale metabolic model of Friedmanniella sagamiharensis DSM 21743: 11 reactions and 5 genes.
The model file names no subsystems; reactions are grouped by the subsystem or pathway that their identifiers have in BiGG, VMH, KEGG or MetaCyc, so a group may be only a fragment of its pathway.

1. Murein D,D-carboxypeptidase (murein5p3p) (periplasm), EC 3.4.16.4
   H2O + Two linked disacharide pentapeptide and tripeptide murein units (uncrosslinked, middle of chain) -> D-Alanine + Two linked disacharide tetrapeptide and tripeptide murein units (uncrosslinked, middle of chain)  (periplasm)
   Genes: WP_091075064.1 or WP_091078599.1

2. Murein polymerizing transglycosylase
   2 Undecaprenyl-diphospho-N-acetylmuramoyl-(N-acetylglucosamine)-L-ala-D-glu-meso-2,6-diaminopimeloyl-D-ala-D-ala [cytosol] -> 2 H+ [cytosol] + 2 Undecaprenyl diphosphate [cytosol] + Two linked disacharide pentapeptide murein units (uncrosslinked, middle of chain) [periplasm]
   Genes: WP_091074700.1 or WP_091078184.1

3. Murein crosslinking transpeptidase 1A:(A2pm->D-ala) (periplasm)
   Two linked disacharide pentapeptide murein units (uncrosslinked, middle of chain) -> D-Alanine + Two disacharide linked murein units, pentapeptide crosslinked tetrapeptide (A2pm->D-ala) (middle of chain)  (periplasm)
   Genes: WP_091074700.1 or WP_091077005.1

4. Murein D,D-carboxypeptidase (murein5px4p) (periplasm), EC 3.4.16.4
   H2O + Two disacharide linked murein units, pentapeptide crosslinked tetrapeptide (A2pm->D-ala) (middle of chain) -> D-Alanine + Two disacharide linked murein units, tetrapeptide corsslinked tetrapeptide (A2pm->D-ala) (middle of chain)  (periplasm)
   Genes: WP_091075064.1 or WP_091078599.1

5. Murein crosslinking transpeptidase 1B:(A2pm->A2pm) (periplasm)
   Two linked disacharide pentapeptide murein units (uncrosslinked, middle of chain) -> D-Alanyl-D-alanine + Two disacharide linked murein units, pentapeptide corsslinked tripeptide (A2pm->A2pm) (middle of chain)  (periplasm)
   Genes: WP_091077005.1

6. Murein D,D-carboxypeptidase (murein5p5p) (periplasm), EC 3.4.16.4
   H2O + Two linked disacharide pentapeptide murein units (uncrosslinked, middle of chain) -> D-Alanine + Two linked disacharide pentapeptide and tetrapeptide murein units (uncrosslinked, middle of chain)  (periplasm)
   Genes: WP_091075064.1 or WP_091078599.1

7. Murein D,D-carboxypeptidase (murein5p4p) (periplasm), EC 3.4.16.4
   H2O + Two linked disacharide pentapeptide and tetrapeptide murein units (uncrosslinked, middle of chain) -> D-Alanine + Two linked disacharide tetrapeptide murein units (uncrosslinked, middle of chain)  (periplasm)
   Genes: WP_091075064.1 or WP_091078599.1

8. Murein L,D-carboxypeptidase (murein4p4p) (periplasm), EC 3.4.17.13
   H2O + Two linked disacharide tetrapeptide murein units (uncrosslinked, middle of chain) -> D-Alanine + Two linked disacharide tetrapeptide and tripeptide murein units (uncrosslinked, middle of chain)  (periplasm)

9. Murein polymerizing transglycosylase 2 (three linked units)
   Undecaprenyl-diphospho-N-acetylmuramoyl-(N-acetylglucosamine)-L-ala-D-glu-meso-2,6-diaminopimeloyl-D-ala-D-ala [cytosol] + Two linked disacharide pentapeptide murein units (uncrosslinked, middle of chain) [periplasm] -> H+ [cytosol] + Undecaprenyl diphosphate [cytosol] + Three linked disacharide pentapeptide murein units (uncrosslinked, middle of chain) [periplasm]

10. Murein crosslinking transpeptidase 1A:(A2pm->D-ala) (periplasm)
   Three linked disacharide pentapeptide murein units (uncrosslinked, middle of chain) -> 2 D-Alanine + Three disacharide linked murein units (pentapeptide crosslinked tetrapeptide (A2pm->D-ala) tetrapeptide corsslinked tetrapeptide (A2pm->D-ala)) (middle of chain)  (periplasm)
   Genes: WP_091074700.1 or WP_091077005.1

11. Murein D,D-carboxypeptidase (murein5px4px4p) (periplasm), EC 3.4.16.4
   H2O + Three disacharide linked murein units (pentapeptide crosslinked tetrapeptide (A2pm->D-ala) tetrapeptide corsslinked tetrapeptide (A2pm->D-ala)) (middle of chain) -> D-Alanine + Three disacharide linked murein units (tetrapeptide crosslinked tetrapeptide (A2pm->D-ala) & tetrapeptide corsslinked tetrapeptide (A2pm->D-ala)) (middle of chain)  (periplasm)
   Genes: WP_091075064.1 or WP_091078599.1

Subsystem: Murein Biosynthesis